EMBL GEMs Rubrivivax gelatinosus IL144: Central Metabolism
Organism: Rubrivivax gelatinosus IL144
6 reactions and 10 genes.
The model file names no subsystems; reactions are grouped by the subsystem or pathway that their identifiers have in BiGG, VMH, KEGG or MetaCyc, so a group may be only a fragment of its pathway.

- FAD + Glycerol 3-phosphate => Dihydroxyacetone phosphate + FADH2 in the cytosol. Glycerol-3-phosphate dehydrogenase (FAD) (EC 1.1.99.5), encoded by WP_014426466.1.
- Myo-Inositol + NAD+ => H+ + NADH + 2-Inosose in the cytosol. Inositol 2-dehydrogenase (EC 1.1.1.18), encoded by WP_014428621.1.
- Acetoacetate + Succinyl-CoA => Acetoacetyl-CoA + Succinate in the cytosol. 3-oxoacid CoA-transferase (Succinyl-CoA: acetoacetate) (EC 2.8.3.5), encoded by WP_014427205.1 or WP_014427662.1 or WP_014427817.1 or (WP_014426364.1 and WP_014427817.1) or (WP_014427205.1 and WP_014427817.1).
- CoA + Pyruvate + Ferredoxin (oxidized form 4:2) => Acetyl-CoA + CO2 + H+ + Ferredoxin (reduced form 4:2) in the cytosol. Pyruvate synthase, encoded by WP_014428301.1.
- ATP + Phosphate + Pyruvate => AMP + H+ + Phosphoenolpyruvate + Diphosphate in the cytosol. Pyruvate,phosphate dikinase. (EC 2.7.9.1), encoded by WP_014428322.1.
- CO2 + H2O + D-Ribulose 1,5-bisphosphate => 2 3-Phospho-D-glycerate + 2 H+ in the cytosol. Ribulose-bisphosphate carboxylase (EC 4.1.1.39), encoded by WP_014429801.1 and WP_014429802.1.